Isopentenyl diphosphate biosynthesis via DXP pathway in Polynucleobacter duraquae

Class: Isoprenoid biosynthesis. Proteins placed by automatic annotation (unreviewed entries).

Sub-pathway: isopentenyl diphosphate from 1-deoxy-D-xylulose 5-phosphate
Step 1 of 6: 1-deoxy-D-xylulose-5-phosphate reductoisomerase (EC 1.1.1.267). Genes: dxr (CL55_00014030, A0A0E3ZMG7)
  2-C-methyl-D-erythritol 4-phosphate + NADP(+) = 1-deoxy-D-xylulose 5-phosphate + NADPH + H(+) [RHEA:13717]
Step 3 of 6: 4-(cytidine 5'-diphospho)-2-C-methyl-D-erythritol kinase (EC 2.7.1.148). Genes: ispE (CL55_00019040, A0A0E3ZLA6)
  4-CDP-2-C-methyl-D-erythritol + ATP = 4-CDP-2-C-methyl-D-erythritol 2-phosphate + ADP + H(+) [RHEA:18437]
Step 4 of 6: 2-C-methyl-D-erythritol 2,4-cyclodiphosphate synthase (EC 4.6.1.12). Genes: ispF (CL55_00010370, A0A0E3ZLV0)
  4-CDP-2-C-methyl-D-erythritol 2-phosphate = 2-C-methyl-D-erythritol 2,4-cyclic diphosphate + CMP [RHEA:23864]
Step 5 of 6: (E)-4-hydroxy-3-methylbut-2-enyl-diphosphate synthase (flavodoxin) (EC 1.17.7.3). Genes: ispG (CL55_00011890, A0A0E3ZMD4)
  (2E)-4-hydroxy-3-methylbut-2-enyl diphosphate + oxidized [flavodoxin] + H2O + 2 H(+) = 2-C-methyl-D-erythritol 2,4-cyclic diphosphate + reduced [flavodoxin] [RHEA:43604]
Step 6 of 6: 4-hydroxy-3-methylbut-2-enyl diphosphate reductase (EC 1.17.7.4). Genes: ispH (CL55_00017210, A0A0E3V1D3)
  isopentenyl diphosphate + 2 oxidized [2Fe-2S]-[ferredoxin] + H2O = (2E)-4-hydroxy-3-methylbut-2-enyl diphosphate + 2 reduced [2Fe-2S]-[ferredoxin] + 2 H(+) [RHEA:24488]
  dimethylallyl diphosphate + 2 oxidized [2Fe-2S]-[ferredoxin] + H2O = (2E)-4-hydroxy-3-methylbut-2-enyl diphosphate + 2 reduced [2Fe-2S]-[ferredoxin] + 2 H(+) [RHEA:24825]
Step 6 of 6: 4-hydroxy-3-methylbut-2-enyl diphosphate reductase (EC 1.17.7.4). Genes: ispH (CL55_00013300, A0A0E3V1Q0)
  dimethylallyl diphosphate + 2 oxidized [2Fe-2S]-[ferredoxin] + H2O = (2E)-4-hydroxy-3-methylbut-2-enyl diphosphate + 2 reduced [2Fe-2S]-[ferredoxin] + 2 H(+) [RHEA:24825]
  isopentenyl diphosphate + 2 oxidized [2Fe-2S]-[ferredoxin] + H2O = (2E)-4-hydroxy-3-methylbut-2-enyl diphosphate + 2 reduced [2Fe-2S]-[ferredoxin] + 2 H(+) [RHEA:24488]
